A KEGG organism pathway
Organism: Cyanistes caeruleus (blue tit) (Eukaryotes > Animals > Birds > Passeriformes)
The steps and any description are KEGG's general ones. This genome's genes are matched to them by orthology.

Interactions and regulation (reference wiring, genes placed by orthology)
NCBP1 binds NCBP2 and UPF1.
NUDT21 binds CPSF6/CPSF7.
CLP1 binds PCF11.
The complex of FIP1L1/111929239 [FIP1L1] + CPSF3 + CPSF2 + CPSF4/CPSF4L binds the complex of WDR33 + PPP1CB/PPP1CC + SSU72.
MSI1/MSI2/DAZAP1 binds PABPC1/PABPC1L/PABPC4.
ETF1 binds the complex of UPF1 + UPF2 + UPF3A/UPF3B.
The complex of UPF1 + UPF2 + UPF3A/UPF3B binds GSPT1.
GSPT1 binds PABPC1/PABPC1L/PABPC4.
SMG1 binds PPP2CB group (PPP2CB, PPP2CA, PPP2R2D, PPP2R2B, PPP2R2C, PPP2R2A, PPP2R3C, PPP2R3A, PPP2R3B, PPP2R5C, PPP2R5A, PPP2R5E, PPP2R5D, 111942682 [PPP2C]) and SMG7.
SMG1 activates UPF1 by phosphorylation and binding.
SMG7 binds SMG5 and UPF1.
SMG5 binds UPF1.
PPP2CB group binds SMG5 and SMG6.
SMG6 binds UPF1.
HBS1L/111927650 [HBS1] binds PELO.

Genes
NCBP1 (111941227): nuclear cap-binding protein subunit 1 [K12882]
NCBP2 (111933484): nuclear cap-binding protein subunit 2 isoform X1 [K12883]
NCBP2 (111929367): nuclear cap-binding protein subunit 2 [K12883]
UPF3A (111922702): regulator of nonsense transcripts 3A [K14328]
UPF3B (111928658): regulator of nonsense transcripts 3B [K14328]
RBM8A (111939493): RNA-binding protein 8A [K12876]
MAGOH (111933035): protein mago nashi homolog [K12877]
CASC3 (111940007): protein CASC3 [K14323]
EIF4A3 (111926649): eukaryotic initiation factor 4A-III [K13025; EC 5.6.2.7]
SAP18 (111923701): histone deacetylase complex subunit SAP18 [K14324]
PNN (111929577): pinin [K13114]
RNPS1 (111943683): RNA-binding protein with serine-rich domain 1 [K14325]
ALYREF (111937592): THO complex subunit 4 [K12881]
111938508: ATP-dependent RNA helicase DDX19A isoform X1 [K18655; EC 5.6.2.7]
GLE1 (111936969): nucleoporin GLE1 [K18723]
NXT2 (111928700): NTF2-related export protein 2 isoform X1 [K14285]
SRRM1 (111939106): serine/arginine repetitive matrix protein 1 isoform X1 [K13171]
111925739: mRNA-capping enzyme isoform X1 [K13917; EC 2.7.7.50, 3.6.1.74]
RNGTT (111925738): mRNA-capping enzyme-like isoform X1 [K13917; EC 2.7.7.50, 3.6.1.74]
RNMT (111925004): mRNA cap guanine-N7 methyltransferase [K00565; EC 2.1.1.56]
TARDBP (111938690): TAR DNA-binding protein 43 [K23600]
PABPN1L (111934401): embryonic polyadenylate-binding protein 2 [K14396]
111943552: polyadenylate-binding protein 2-like [K14396]
PABPN1 (111942994): polyadenylate-binding protein 2-like [K14396]
NUDT21 (111943626): cleavage and polyadenylation specificity factor subunit 5 [K14397]
CPSF6 (111937516): cleavage and polyadenylation specificity factor subunit 6 [K14398]
CPSF7 (111930397): cleavage and polyadenylation specificity factor subunit 7 [K14398]
CPSF7 (111945912): cleavage and polyadenylation specificity factor subunit 7-like [K14398]
PAPOLA (111929834): poly(A) polymerase alpha isoform X1 [K14376; EC 2.7.7.19]
PAPOLG (111926438): poly(A) polymerase gamma isoform X1 [K14376; EC 2.7.7.19]
CLP1 (111930384): polyribonucleotide 5'-hydroxyl-kinase Clp1 [K14399; EC 2.7.1.78]
PCF11 (111925054): pre-mRNA cleavage complex 2 protein Pcf11 isoform X1 [K14400]
CPSF2 (111929877): cleavage and polyadenylation specificity factor subunit 2 [K14402]
CPSF3 (111925942): cleavage and polyadenylation specificity factor subunit 3 isoform X1 [K14403; EC 3.1.27.-]
CPSF4 (111936123): cleavage and polyadenylation specificity factor subunit 4 isoform X1 [K14404]
CPSF4L (111937463): putative cleavage and polyadenylation specificity factor subunit 4-like protein [K14404]
111929239: pre-mRNA 3'-end-processing factor FIP1-like [K14405]
FIP1L1 (111928446): pre-mRNA 3'-end-processing factor FIP1 [K14405]
WDR33 (111933817): pre-mRNA 3' end processing protein WDR33 isoform X1 [K15542]
PPP1CB (111927633): serine/threonine-protein phosphatase PP1-beta catalytic subunit isoform X1 [K06269; EC 3.1.3.16]
PPP1CC (111936713): serine/threonine-protein phosphatase PP1-gamma catalytic subunit [K06269; EC 3.1.3.16]
SSU72 (111938644): RNA polymerase II subunit A C-terminal domain phosphatase SSU72 [K15544; EC 3.1.3.16]
CSTF1 (111938010): cleavage stimulation factor subunit 1 [K14406]
CSTF2 (111922451): cleavage stimulation factor subunit 2 [K14407]
CSTF3 (111930460): cleavage stimulation factor subunit 3 [K14408]
MSI1 (111936599): RNA-binding protein Musashi homolog 1 [K14411]
MSI2 (111937872): RNA-binding protein Musashi homolog 2 [K14411]
DAZAP1 (111940284): DAZ-associated protein 1 isoform X1 [K14411]
PABPC1 (111924496): polyadenylate-binding protein 1 [K13126]
PABPC1L (111938248): polyadenylate-binding protein 1-like isoform X1 [K13126]
PABPC4 (111939136): polyadenylate-binding protein 4 [K13126]
ETF1 (111935688): eukaryotic peptide chain release factor subunit 1 [K03265]
GSPT1 (111935967): eukaryotic peptide chain release factor GTP-binding subunit ERF3A isoform X1 [K03267]
UPF1 (111940326): regulator of nonsense transcripts 1 [K14326; EC 5.6.2.5, 5.6.2.3]
UPF2 (111923122): regulator of nonsense transcripts 2 [K14327]
SMG1 (111936263): serine/threonine-protein kinase SMG1 [K08873; EC 2.7.11.1]
SMG7 (111932548): protein SMG7 isoform X1 [K14409]
SMG5 (111939455): protein SMG5 isoform X1 [K11125]
SMG6 (111937752): telomerase-binding protein EST1A isoform X1 [K11124; EC 3.1.-.-]
PPP2CB (111928993): serine/threonine-protein phosphatase 2A catalytic subunit beta isoform [K04382; EC 3.1.3.16]
PPP2CA (111935602): serine/threonine-protein phosphatase 2A catalytic subunit alpha isoform [K04382; EC 3.1.3.16]
111942682: serine/threonine-protein phosphatase 2A catalytic subunit beta isoform-like [K04382; EC 3.1.3.16]
PPP2R2D (111931658): serine/threonine-protein phosphatase 2A 55 kDa regulatory subunit B delta isoform [K04354]
PPP2R2B (111935427): serine/threonine-protein phosphatase 2A 55 kDa regulatory subunit B beta isoform [K04354]
PPP2R2C (111928208): protein phosphatase 2, regulatory subunit B, gamma isoform X1 [K04354]
PPP2R2A (111938800): serine/threonine-protein phosphatase 2A 55 kDa regulatory subunit B alpha isoform isoform X1 [K04354]
PPP2R3C (111930022): serine/threonine-protein phosphatase 2A regulatory subunit B'' subunit gamma [K11583]
PPP2R3A (111933691): serine/threonine-protein phosphatase 2A regulatory subunit B'' subunit alpha isoform X1 [K11583]
PPP2R3B (111945861): serine/threonine-protein phosphatase 2A regulatory subunit B'' subunit beta isoform X1 [K11583]
PPP2R5C (111929809): serine/threonine-protein phosphatase 2A 56 kDa regulatory subunit gamma isoform isoform X1 [K11584]
PPP2R5A (111926183): serine/threonine-protein phosphatase 2A 56 kDa regulatory subunit alpha isoform [K11584]
PPP2R5E (111929728): serine/threonine-protein phosphatase 2A 56 kDa regulatory subunit epsilon isoform isoform X1 [K11584]
PPP2R5D (111926353): serine/threonine-protein phosphatase 2A 56 kDa regulatory subunit delta isoform [K11584]
HBS1L (111927661): HBS1-like protein isoform X1 [K14416]
111927650: HBS1-like protein [K14416]
PELO (111941526): protein pelota homolog [K06965]

Name of this pathway: mRNA surveillance pathway - Cyanistes caeruleus (blue tit)
KEGG pathway ccae03015
Class: Genetic Information Processing > Translation
